Type II secretion/Type IV pili in Rhodothermaceae bacterium RA

Genome GCA_001518995.2 (Other_Bacteria); 7 of 27 orthologous groups present.

- GspD, Type II/type III secretion systems/type IV pilus secretin GspD/PulD/PilQ/YscC/InvG/EscC/HrcC,GspD/ SctC family (COG1450): AWN76_007380 (ARA92997.1, 448 aa), AWN76_015765 (ARA94468.1, 463 aa)
- GspE, Type II secretion system/type IV pilus assembly ATPase GspE/PulE/PilB (COG2804): AWN76_004490 (ARA92499.1, 673 aa), AWN76_007420 (ARA95063.1, 805 aa), AWN76_015800 (ARA94475.1, 657 aa)
- GspF, Type II secretion system/type IV pilus membrane platform protein GspF/PulF/PilC (COG1459): AWN76_007425 (ARA93004.1, 451 aa), AWN76_015805 (ARA94476.1, 451 aa)
- GspM, Type II secretion system/type IV pilus alignment protein GspM/PulM/PilN (COG3166): AWN76_007390 (ARA92999.1, 632 aa), AWN76_015775 (ARA94470.1, 602 aa)
- PilO, Type II secretion system/type IV pilus alignment protein PilO (COG3167): AWN76_007385 (ARA92998.1, 326 aa)
- PilF, Type IV pilus assembly pilotin PilF, contains TPR repeats (COG3063): AWN76_000150 (ARA91731.1, 670 aa), AWN76_003075 (ARA92256.1, 409 aa), AWN76_004580 (ARA92516.1, 579 aa), AWN76_005295 (ARA92639.1, 1015 aa), AWN76_008135 (ARA93130.1, 411 aa), AWN76_008145 (ARA93132.1, 425 aa), AWN76_008935 (ARA93274.1, 113 aa), AWN76_010720 (ARA93584.1, 935 aa), AWN76_011005 (ARA95107.1, 409 aa), AWN76_011070 (ARA93649.1, 876 aa), AWN76_012445 (ARA93888.1, 983 aa)
- PilT, Type IV pilus retraction ATPase PilT/PilU (COG2805): AWN76_007395 (ARA95062.1, 407 aa), AWN76_015780 (ARA94471.1, 418 aa)
Not found in this genome: EpsS (COG6003), FimT (COG4970), GspC (COG3031), GspL (COG4972), GspN (COG6001), GspO (COG1989), GspO (COG2165), GspS (COG6002), ComE (COG4796), PulJ (COG4795), FimV (COG3170), PilA (COG4969), PilE (COG4968), PilJ (COG6004), PilV (COG4967), PilW (COG4966), PilX (COG4726), PilY1 (COG3419), PilX2 (COG6006), PilY2 (COG6005)
